DTDP-L-rhamnose biosynthesis in Mangrovactinospora gilvigrisea

Class: Carbohydrate biosynthesis. Proteins placed by automatic annotation (unreviewed entries).

Other members. Genes: BIV57_11805 (A0A1J7BF55)
